Organism: Jacana jacana. Proteins placed by automatic annotation (unreviewed entries).

Member: gluconokinase (EC 2.7.1.12). Genes: Idnk (JACJAC_R04022, A0A7L2YTI9)
  D-gluconate + ATP = 6-phospho-D-gluconate + ADP + H(+) [RHEA:19433]

Pathway: D-gluconate degradation (carbohydrate acid metabolism) in Jacana jacana.
